# Amino acid metabolism > biosynthesis > glutamate family > glutamate-derived amino acids > ornithine > N2-acetylornithine aminotransferase

Organism: Capsicum annuum
Source: MapMan bin assignment (PLAZA 5.0)

Genes assigned to this bin (1):
- CAN.G981.30

Identifier: 4.1.1.1.1.4
Parent bin: Amino acid metabolism > biosynthesis > glutamate family > glutamate-derived amino acids > ornithine
